# RNA biosynthesis > RNA polymerase II-dependent transcription > transcription co-activation > SAGA complex > HAT histone acetyltransferase module > component GCN5/ADA4

Organism: Eucalyptus grandis
Source: MapMan bin assignment (PLAZA 5.0)

Genes assigned to this bin (2):
- LOC104426623 (histone acetyltransferase GCN5)
- LOC104426624 (histone acetyltransferase GCN5)

Identifier: 15.3.4.3.1.1
Parent bin: RNA biosynthesis > RNA polymerase II-dependent transcription > transcription co-activation > SAGA complex > HAT histone acetyltransferase module
